Organism: Paenibacillus faecis. Proteins placed by automatic annotation (unreviewed entries).

Sub-pathway: L-valine from pyruvate
Step 1 of 4: acetolactate synthase (EC 2.2.1.6). Genes: ilvB (FRY98_13505, A0A5D0CV54), ilvB (FRY98_04530, A0A5D0CY20), ilvB (FRY98_05225, A0A5D0CYF7), ilvN (FRY98_05220, A0A5D0CYG5)
  2 pyruvate + H(+) = (2S)-2-acetolactate + CO2 [RHEA:25249]
Step 2 of 4: ketol-acid reductoisomerase (NADP(+)) (EC 1.1.1.86); ketol-acid reductoisomerase [NAD(P)(+)] (EC 1.1.1.383). Genes: ilvC (FRY98_05215, A0A5D0CZA0)
  (2R)-2,3-dihydroxy-3-methylbutanoate + NADP(+) = (2S)-2-acetolactate + NADPH + H(+) [RHEA:22068]
  (2R,3R)-2,3-dihydroxy-3-methylpentanoate + NADP(+) = (S)-2-ethyl-2-hydroxy-3-oxobutanoate + NADPH + H(+) [RHEA:13493]
Step 3 of 4: dihydroxy-acid dehydratase (EC 4.2.1.9). Genes: ilvD (FRY98_08250, A0A5D0CSQ6)
  (2R,3R)-2,3-dihydroxy-3-methylpentanoate = (S)-3-methyl-2-oxopentanoate + H2O [RHEA:27694]
  (2R)-2,3-dihydroxy-3-methylbutanoate = 3-methyl-2-oxobutanoate + H2O [RHEA:24809]
Step 4 of 4: branched-chain-amino-acid transaminase (EC 2.6.1.42). Genes: ilvE (FRY98_25190, A0A5D0CM04)
  L-leucine + 2-oxoglutarate = 4-methyl-2-oxopentanoate + L-glutamate [RHEA:18321]
  L-valine + 2-oxoglutarate = 3-methyl-2-oxobutanoate + L-glutamate [RHEA:24813]
  L-isoleucine + 2-oxoglutarate = (S)-3-methyl-2-oxopentanoate + L-glutamate [RHEA:24801]
Step 4 of 4: branched-chain-amino-acid transaminase (EC 2.6.1.42). Genes: FRY98_12240 (A0A5D0CU73)
  L-isoleucine + 2-oxoglutarate = (S)-3-methyl-2-oxopentanoate + L-glutamate [RHEA:24801]
  L-leucine + 2-oxoglutarate = 4-methyl-2-oxopentanoate + L-glutamate [RHEA:18321]
  L-valine + 2-oxoglutarate = 3-methyl-2-oxobutanoate + L-glutamate [RHEA:24813]

Pathway: L-valine biosynthesis (amino-acid biosynthesis) in Paenibacillus faecis.
